A KEGG organism pathway
Organism: Lysobacter sp. TY2-98 (Prokaryotes > Bacteria > other Gammaproteobacteria > Lysobacter)
The steps and any description are KEGG's general ones. This genome's genes are matched to them by orthology.

## Genes
- DWG18_00795: D-alanine--D-alanine ligase [K01921; EC 6.3.2.4]
- DWG18_00770: UDP-N-acetylmuramoyl-tripeptide--D-alanyl-D-alanine ligase [K01929; EC 6.3.2.10]
- DWG18_00775: phospho-N-acetylmuramoyl-pentapeptide-transferase [K01000; EC 2.7.8.13]
- murG (DWG18_00785): undecaprenyldiphospho-muramoylpentapeptide beta-N-acetylglucosaminyltransferase [K02563; EC 2.4.1.227]
- DWG18_08905: D-alanyl-D-alanine carboxypeptidase family protein [K07260; EC 3.4.17.14]

The pathway described above: Vancomycin resistance - Lysobacter sp. TY2-98
KEGG pathway lyt01502
Class: Human Diseases > Drug resistance: antimicrobial
